Protein modification > glycosylation > N-linked glycosylation > dolichol-phosphate-linked oligosaccharide precursor assembly > ALG13-ALG14 UDP-N-acetylglucosamine transferase heterodimer > membrane-anchor component ALG14
Oryza brachyantha, MapMan bin assignment (PLAZA 5.0)

Identifier: 18.1.1.4.2.2
Parent bin: Protein modification > glycosylation > N-linked glycosylation > dolichol-phosphate-linked oligosaccharide precursor assembly > ALG13-ALG14 UDP-N-acetylglucosamine transferase heterodimer

Genes assigned to this bin (1):
- LOC102701611 (UDP-N-acetylglucosamine transferase subunit ALG14)
